Organism: Paraplanobispora siamensis. Proteins placed by automatic annotation (unreviewed entries).

Other members. Genes: Psi01_37720 (A0A8J3SF11)

Pathway: glycosylphosphatidylinositol-anchor biosynthesis (glycolipid biosynthesis) in Paraplanobispora siamensis.
